One subsystem of EMBL GEMs Bacillus horneckiae FJAT 2351, a genome-scale metabolic model of Bacillus horneckiae FJAT 2351: 3 reactions and 8 genes.
The model file names no subsystems; reactions are grouped by the subsystem or pathway that their identifiers have in BiGG, VMH, KEGG or MetaCyc, so a group may be only a fragment of its pathway.

1. Acyl-CoA dehydrogenase (butanoyl-CoA), EC 1.3.99.2
   Crotonoyl-CoA + H+ + NADH -> Butanoyl-CoA + NAD+  (cytosol)
   Genes: WP_066392937.1 or WP_066396034.1 or WP_066397411.1 or WP_066398331.1 or WP_066398333.1

2. Acyl-CoA dehydrogenase (hexanoyl-CoA), EC 1.3.1.44
   H+ + Trans-Hex-2-enoyl-CoA + NADH -> Hexanoyl-CoA (n-C6:0CoA) + NAD+  (cytosol)
   Genes: WP_066398331.1 or WP_066398333.1

3. Fatty acid  CoA ligase  tetradecanoate
   ATP + CoA + Tetradecanoate (n-C14:0) -> AMP + Diphosphate + Tetradecanoyl-CoA (n-C14:0CoA)  (cytosol)
   Genes: WP_066392647.1 or WP_066394423.1 or WP_066396552.1

Genes: WP_066392937.1, WP_066396034.1, WP_066397411.1, WP_066398331.1, WP_066398333.1, WP_066392647.1, WP_066394423.1, WP_066396552.1

Subsystem: Fatty Acid Degradation